One subsystem of EMBL GEMs Moellerella wisconsensis ATCC 35017, a genome-scale metabolic model of Moellerella wisconsensis ATCC 35017: 24 reactions and 13 genes.
The model file names no subsystems; reactions are grouped by the subsystem or pathway that their identifiers have in BiGG, VMH, KEGG or MetaCyc, so a group may be only a fragment of its pathway.

1. Arsenate transporter (extracellular to periplasm)
   Arsenate [extracellular space] <=> Arsenate [periplasm]
   Genes: WP_053908372.1

2. Chloramphenicol transport via TolC system
   Chloramphenicol [periplasm] + H+ [periplasm] => H+ [cytosol] + Chloramphenicol [extracellular space]
   Genes: (WP_047255169.1 and MNY66_RS08995 and WP_053907761.1) or (WP_047255169.1 and WP_053907760.1 and WP_053907761.1)

3. Fatty acid (dodecanoate) transport via facilitated irreversible diffusion (extracellular to periplasm)
   Dodecanoate (n-C12:0) [extracellular space] => Dodecanoate (n-C12:0) [periplasm]
   Genes: WP_053908040.1

4. Doxorubicin transport via TolC system
   Doxorubicin [periplasm] + H+ [periplasm] => H+ [cytosol] + Doxorubicin [extracellular space]
   Genes: (WP_047255169.1 and MNY66_RS08995 and WP_053907761.1) or (WP_047255169.1 and WP_053907760.1 and WP_053907761.1)

5. Fe-enterobactin transport via ton system (extracellular)
   Fe-enterobactin [extracellular space] + H+ [periplasm] => H+ [cytosol] + Fe-enterobactin [periplasm]
   Genes: WP_053907644.1 and WP_053907645.1 and WP_053908276.1 and WP_053908624.1

6. Fusidic acid transport via TolC system
   Fusidic acid [periplasm] + H+ [periplasm] => H+ [cytosol] + Fusidic acid [extracellular space]
   Genes: (WP_047255169.1 and MNY66_RS08995 and WP_053907761.1) or (WP_047255169.1 and WP_053907760.1 and WP_053907761.1)

7. Guanine transport via diffusion (extracellular to periplasm)
   Guanine [extracellular space] <=> Guanine [periplasm]
   Genes: WP_053908372.1

8. Hexadecanoate transport via facilitated irreversible diffusion (extracellular to periplasm)
   Hexadecanoate (n-C16:0) [extracellular space] => Hexadecanoate (n-C16:0) [periplasm]
   Genes: WP_053908040.1

9. Hexadecenoate transport via facilitated irreversible diffusion (extracellular to periplasm)
   Hexadecenoate (n-C16:1) [extracellular space] => Hexadecenoate (n-C16:1) [periplasm]
   Genes: WP_053908040.1

10. 4-hydroxyphenylacetate transport via diffusion (extracellular to periplasm)
   4-Hydroxyphenylacetate [extracellular space] <=> 4-Hydroxyphenylacetate [periplasm]
   Genes: WP_053908310.1 or WP_072165962.1

11. Inosine transport via diffusion (extracellular to periplasm)
   Inosine [extracellular space] <=> Inosine [periplasm]

12. Minocycline transport via TolC system
   H+ [periplasm] + Minocycline [periplasm] => H+ [cytosol] + Minocycline [extracellular space]
   Genes: (WP_047255169.1 and MNY66_RS08995 and WP_053907761.1) or (WP_047255169.1 and WP_053907760.1 and WP_053907761.1)

13. Nitrogen exchange, diffusion (extra-organism to periplasm)
   Nitrogen [extracellular space] <=> Nitrogen [periplasm]
   Genes: WP_053908372.1

14. Octadecanoate transport via facilitated irreversible diffusion (extracellular to periplasm)
   Octadecanoate (n-C18:0) [extracellular space] => Octadecanoate (n-C18:0) [periplasm]
   Genes: WP_053908040.1

15. Octadecenoate (n-C18:1) transport via facilitated irreversible diffusion (extracellular to periplasm)
   Octadecenoate (n-C18:1) [extracellular space] => Octadecenoate (n-C18:1) [periplasm]
   Genes: WP_053908040.1

16. Salmochelin S4 Fe III transport via ton system extracellular
   H+ [periplasm] + Salmochelin-S4-Fe-III [extracellular space] => H+ [cytosol] + Salmochelin-S4-Fe-III [periplasm]
   Genes: WP_053907644.1 and WP_053907645.1 and WP_053908139.1 and WP_053908276.1

17. Toluene  outer membrane porin transport
   Toluene [extracellular space] <=> Toluene [periplasm]
   Genes: WP_053908372.1

18. Tetradecanoate transport via facilitated irreversible diffusion (extracellular to periplasm)
   Tetradecanoate (n-C14:0) [extracellular space] => Tetradecanoate (n-C14:0) [periplasm]
   Genes: WP_053908040.1

19. Tetradecenoate transport via facilitated irreversible diffusion (extracellular to periplasm)
   Tetradecenoate (n-C14:1) [extracellular space] => Tetradecenoate (n-C14:1) [periplasm]
   Genes: WP_053908040.1

20. Tetracycline transport via TolC system
   H+ [periplasm] + Tetracycline [periplasm] => H+ [cytosol] + Tetracycline [extracellular space]
   Genes: (WP_047255169.1 and MNY66_RS08995 and WP_053907761.1) or (WP_047255169.1 and WP_053907760.1 and WP_053907761.1)

21. Novobiocin transport via diffusion (extracellular to periplasm)
   Novobiocin [extracellular space] <=> Novobiocin [periplasm]
   Genes: none (spontaneous)

22. Novobiocin transport via TolC system
   H+ [periplasm] + Novobiocin [periplasm] => H+ [cytosol] + Novobiocin [extracellular space]
   Genes: (WP_047255169.1 and MNY66_RS08995 and WP_053907761.1) or (WP_047255169.1 and WP_053907760.1 and WP_053907761.1)

23. Rifampin transport via diffusion (extracellular to periplasm)
   Rifampin [extracellular space] <=> Rifampin [periplasm]
   Genes: none (spontaneous)

24. Rifampin transport via TolC system
   H+ [periplasm] + Rifampin [periplasm] => H+ [cytosol] + Rifampin [extracellular space]
   Genes: (WP_047255169.1 and MNY66_RS08995 and WP_053907761.1) or (WP_047255169.1 and WP_053907760.1 and WP_053907761.1)

Genes: WP_053908372.1, WP_047255169.1, MNY66_RS08995, WP_053907761.1, WP_053907760.1, WP_053908040.1, WP_053907644.1, WP_053907645.1, WP_053908276.1, WP_053908624.1, WP_053908310.1, WP_072165962.1, WP_053908139.1

Subsystem: Transport, Outer Membrane